Pathway: retinitis pigmentosa pathway
Species: Sus scrofa
Database: Rat Genome Database Pathway Ontology annotations
Description: Retinitis pigmentosa (RP) is a common form of photoreceptor degeneration with a varied pattern of inheritance that includes autosomal dominant and recessive and X-linked forms. Mutations in components of the visual phototransduction and visual cycle (retinoid) metabolic pathways have been associated with RP manifestations. Other genes and potential miRNAs also play a role. A fraction of RP patients also have Usher syndrome which in addition to vision loss, also involves hearing loss.
Identifier: PW:0001497
Synonyms: pericentral pigmentary retinopathy pathway
Parent terms: is a sensory system disease pathway
Evidence codes: ISO sequence orthology

Genes annotated directly (31):
- ABCA4 (ATP binding cassette subfamily A member 4): ISO PMID:23701314
- BEST1 (bestrophin 1): ISO PMID:23701314
- CDH23 (cadherin related 23): ISO PMID:20212494
- CLRN1 (clarin 1): ISO PMID:23701314
- CNGA1 (cyclic nucleotide gated channel subunit alpha 1): ISO PMID:23701314
- CNGB1 (cyclic nucleotide gated channel subunit beta 1): ISO PMID:23701314
- CRX (cone-rod homeobox): ISO PMID:23701314
- EYS (EGF-like photoreceptor maintenance factor): ISO PMID:23701314
- GUCA1B (guanylate cyclase activator 1B): ISO PMID:23701314
- LOC110260396 (RP1 axonemal microtubule associated): ISO PMID:23701314
- LRAT (lecithin retinol acyltransferase): ISO PMID:23701314
- MYO7A (myosin VIIA): ISO PMID:20212494
- NR2E3 (nuclear receptor subfamily 2 group E member 3): ISO PMID:23701314
- PCDH15 (protocadherin related 15): ISO PMID:20212494
- PDE6A (phosphodiesterase 6A): ISO PMID:23701314
- PDE6B (phosphodiesterase 6B): ISO PMID:23701314
- PDE6G (phosphodiesterase 6G): ISO PMID:23701314
- PRPF31 (pre-mRNA processing factor 31): ISO PMID:23701314
- PRPF8 (pre-mRNA processing factor 8): ISO PMID:23701314
- PRPH2 (peripherin 2): ISO PMID:23701314
- RBP3 (retinol binding protein 3): ISO PMID:23701314
- RDH12 (retinol dehydrogenase 12): ISO PMID:23701314
- RHO (rhodopsin): ISO PMID:23701314
- RLBP1 (retinaldehyde binding protein 1): ISO PMID:23701314
- RPE65 (retinoid isomerohydrolase RPE65): ISO PMID:23701314
- RPGR (retinitis pigmentosa GTPase regulator): ISO PMID:23701314
- SAG (S-antigen visual arrestin): ISO PMID:23701314
- TULP1 (TUB like protein 1): ISO PMID:23701314
- USH1C (USH1 protein network component harmonin): ISO PMID:20212494
- USH1G (USH1 protein network component sans): ISO PMID:20212494
- USH2A (usherin): ISO PMID:23701314
